Organism: Cochleicola gelatinilyticus. Proteins placed by automatic annotation (unreviewed entries).

Member: 3-hydroxyacyl-CoA dehydrogenase (EC 1.1.1.35). Genes: ULVI_12120 (A0A167H4U1)
  a (3S)-3-hydroxyacyl-CoA + NAD(+) = a 3-oxoacyl-CoA + NADH + H(+) [RHEA:22432]

Pathway: fatty acid beta-oxidation (lipid metabolism) in Cochleicola gelatinilyticus.
